Organism: Tranquillimonas rosea. Proteins placed by automatic annotation (unreviewed entries).

Sub-pathway: GMP from guanine
Step 1 of 1: hypoxanthine phosphoribosyltransferase (EC 2.4.2.8); xanthine phosphoribosyltransferase (EC 2.4.2.22). Genes: gpt (SAMN04490244_106321, A0A1H9V7Q4)
  IMP + diphosphate = hypoxanthine + 5-phospho-alpha-D-ribose 1-diphosphate [RHEA:17973]
  GMP + diphosphate = guanine + 5-phospho-alpha-D-ribose 1-diphosphate [RHEA:25424]
  XMP + diphosphate = xanthine + 5-phospho-alpha-D-ribose 1-diphosphate [RHEA:10800]

Pathway: GMP biosynthesis via salvage pathway (purine metabolism) in Tranquillimonas rosea.
